L-homocysteine biosynthesis in Microterricola gilva

Class: Amino-acid biosynthesis. Proteins placed by automatic annotation (unreviewed entries).

Sub-pathway: L-homocysteine from S-adenosyl-L-homocysteine
Step 1 of 1: adenosylhomocysteinase (EC 3.13.2.1). Genes: ahcY (EV379_0671, A0A4V2GAI9)
  S-adenosyl-L-homocysteine + H2O = L-homocysteine + adenosine [RHEA:21708]
